Chromatin organisation > DNA homeostasis
Solanum lycopersicum, MapMan bin assignment (MapMan store resource 539)

Identifier: 12.6
Parent bin: Chromatin organisation
Child terms with annotated genes: Chromatin organisation > DNA homeostasis > DNA endonuclease (CAN) (1); Chromatin organisation > DNA homeostasis > DNA endonuclease (ENDO) (3); Chromatin organisation > DNA homeostasis > DNA exonuclease (NEN) (3)

Chromatin organisation > DNA homeostasis > DNA endonuclease (CAN) (1):
- LOC101265342 (staphylococcal-like nuclease CAN2)

Chromatin organisation > DNA homeostasis > DNA endonuclease (ENDO) (3):
Solyc02g078920 tbn1 LOC101256181

Chromatin organisation > DNA homeostasis > DNA exonuclease (NEN) (3):
- LOC101261403 (protein NEN1-like)
- LOC101257464 (protein NEN4)
- LOC101255372 (protein NEN1)
